Ribosome 30S subunit in Halotalea alkalilenta IHB B 13600

Genome GCF_001648175.1 (Gammaproteobacteria); 21 of 21 orthologous groups present.

- RpsA, Ribosomal protein S1 (COG0539): A5892_RS08895 (WP_064122506.1, 558 aa)
- RpsB, Ribosomal protein S2 (COG0052): A5892_RS05200 (WP_064121898.1, 243 aa)
- RpsC, Ribosomal protein S3 (COG0092): A5892_RS19480 (WP_027349301.1, 233 aa)
- RpsD, Ribosomal protein S4 or related protein (COG0522): A5892_RS19400 (WP_064124182.1, 206 aa)
- RpsE, Ribosomal protein S5 (COG0098): A5892_RS19425 (WP_027349312.1, 167 aa)
- RpsF, Ribosomal protein S6 (COG0360): A5892_RS14780 (WP_064123439.1, 141 aa)
- RpsG, Ribosomal protein S7 (COG0049): A5892_RS19530 (WP_064124193.1, 157 aa)
- RpsH, Ribosomal protein S8 (COG0096): A5892_RS19440 (WP_027349309.1, 130 aa)
- RpsI, Ribosomal protein S9 (COG0103): A5892_RS08680 (WP_027349872.1, 128 aa)
- RpsJ, Ribosomal protein S10 (COG0051): A5892_RS19515 (WP_025733376.1, 103 aa)
- RpsK, Ribosomal protein S11 (COG0100): A5892_RS19405 (WP_027349316.1, 128 aa)
- RpsL, Ribosomal protein S12 (COG0048): A5892_RS19535 (WP_027349291.1, 124 aa)
- RpsM, Ribosomal protein S13 (COG0099): A5892_RS19410 (WP_064124183.1, 118 aa)
- RpsN, Ribosomal protein S14 (COG0199): A5892_RS19445 (WP_064124187.1, 101 aa)
- RpsO, Ribosomal protein S15P/S13E (COG0184): A5892_RS00110 (WP_064121065.1, 89 aa)
- RpsP, Ribosomal protein S16 (COG0228): A5892_RS18925 (WP_027349391.1, 83 aa)
- RpsQ, Ribosomal protein S17 (COG0186): A5892_RS19465 (WP_027349304.1, 86 aa)
- RpsR, Ribosomal protein S18 (COG0238): A5892_RS14775 (WP_027351467.1, 75 aa)
- RpsS, Ribosomal protein S19 (COG0185): A5892_RS19490 (WP_027349299.1, 91 aa)
- RpsT, Ribosomal protein S20 (COG0268): A5892_RS19185 (WP_064124146.1, 88 aa)
- RpsU, Ribosomal protein S21 (COG0828): A5892_RS14565 (WP_027351435.1, 71 aa)
